# Photosynthesis > photophosphorylation > photosystem II > assembly > HCF244-OHP assembly factor complex > scaffold component HCF244

Organism: Physcomitrium patens
Source: MapMan bin assignment (MapMan store resource 542)

Genes assigned to this bin (1):
- pp3c27_8140v3.1

Identifier: 1.1.1.3.7.1
Parent bin: Photosynthesis > photophosphorylation > photosystem II > assembly > HCF244-OHP assembly factor complex
